Organism: Marinilabilia salmonicolor. Proteins placed by automatic annotation (unreviewed entries).

Sub-pathway: CTP from cytidine
Step 1 of 3: uridine/cytidine kinase (EC 2.7.1.48). Genes: udk (DFO77_12942, A0A2T0XNU2)
  uridine + ATP = UMP + ADP + H(+) [RHEA:16825]
  cytidine + ATP = CMP + ADP + H(+) [RHEA:24674]

Pathway: CTP biosynthesis via salvage pathway (pyrimidine metabolism) in Marinilabilia salmonicolor.
